Organism: Mus musculus (translated from human by orthology)
Evidence: text mining, prediction, high-throughput screens or automatic expansion of pathway diagrams; not curated as such by hand

Text-mined or predicted regulation:
- Transcription factors without a cited paper, each regulates transcription of [this gene product]: Egr1, Hnf4a, Mitf, Prdm14 [PAZAR, DoRothEA confidence D]

Target: Slamf9
Identifier: A0A0R4J072